# Solute transport > carrier-mediated transport > ZIP family > metal cation transporter (ZIP13)

Organism: Triticum turgidum
Source: MapMan bin assignment (PLAZA 5.0)

Genes assigned to this bin (2):
- TRITD1Av1G068120
- TRITD1Bv1G075960

Identifier: 24.2.11.2
Parent bin: Solute transport > carrier-mediated transport > ZIP family
